Arginine and proline metabolism in Nitrosospira lacus APG3
Subsystem of EMBL GEMs Nitrosospira lacus APG3, a genome-scale metabolic model of Nitrosospira lacus APG3. It holds 26 reactions and 21 genes.
The model file names no subsystems; reactions are grouped by the subsystem or pathway that their identifiers have in BiGG, VMH, KEGG or MetaCyc, so a group may be only a fragment of its pathway.

1. Acetylornithine transaminase (ACOTA), EC 2.6.1.11
   N2-Acetyl-L-ornithine + 2-Oxoglutarate <-> N-Acetyl-L-glutamate 5-semialdehyde + L-Glutamate  (cytosol)
   Genes: WP_004177140.1

2. N-acetyl-g-glutamyl-phosphate reductase (AGPR), EC 1.2.1.38
   N-Acetyl-L-glutamate 5-semialdehyde + NADP+ + Phosphate <-> N-Acetyl-L-glutamyl 5-phosphate + H+ + NADPH  (cytosol)
   Genes: WP_004174573.1

3. N-acetylornithine deacetylase (NACODA)
   N-Acetyl-L-glutamate 5-semialdehyde + H2O -> Acetate + L-Glutamate 5-semialdehyde  (cytosol)

4. L-glutamate 5-semialdehyde dehydratase (spontaneous) (G5SADs)
   L-Glutamate 5-semialdehyde -> 1-Pyrroline-5-carboxylate + H+ + H2O  (cytosol)
   Genes: none (spontaneous)

5. 1-pyrroline-5-carboxylate dehydrogenase (P5CD), EC 1.5.1.12
   1-Pyrroline-5-carboxylate + 2 H2O + NAD+ -> L-Glutamate + H+ + NADH  (cytosol)
   Genes: WP_004179677.1

6. N-acetylglutamate synthase (ACGS), EC 2.3.1.1
   Acetyl-CoA + L-Glutamate -> N-Acetyl-L-glutamate + CoA + H+  (cytosol)
   Genes: WP_004178215.1 or WP_085922049.1

7. Acetylglutamate kinase (ACGK), EC 2.7.2.8
   N-Acetyl-L-glutamate + ATP -> N-Acetyl-L-glutamyl 5-phosphate + ADP  (cytosol)
   Genes: WP_004179166.1

8. Glutamate 5-kinase (GLU5K), EC 2.7.2.11
   ATP + L-Glutamate -> ADP + L-Glutamate 5-phosphate  (cytosol)
   Genes: WP_004177893.1

9. Glutamate-5-semialdehyde dehydrogenase (G5SD), EC 1.2.1.41
   L-Glutamate 5-phosphate + H+ + NADPH -> L-Glutamate 5-semialdehyde + NADP+ + Phosphate  (cytosol)
   Genes: WP_004175051.1

10. Pyrroline-5-carboxylate reductase (P5CR), EC 1.5.1.2
   1-Pyrroline-5-carboxylate + 2 H+ + NADPH -> NADP+ + L-Proline  (cytosol)
   Genes: WP_004174536.1

11. Proline dehydrogenase (PROD2), EC 1.5.99.8
   FAD + L-Proline -> 1-Pyrroline-5-carboxylate + FADH2 + H+  (cytosol)
   Genes: WP_004179677.1

12. Aminopeptidase (pro-gly) (AMPTASEPG)
   H2O + L-Prolinylglycine -> Glycine + L-Proline  (cytosol)
   Genes: WP_004178970.1

13. Carbamoyl-phosphate synthase (glutamine-hydrolysing) (CBPS), EC 6.3.5.5
   2 ATP + L-Glutamine + H2O + Bicarbonate -> 2 ADP + Carbamoyl phosphate + L-Glutamate + 2 H+ + Phosphate  (cytosol)
   Genes: WP_004174916.1 or WP_040851289.1 or (WP_004174916.1 and WP_040851289.1)

14. Ornithine carbamoyltransferase (OCBT), EC 2.1.3.3
   Carbamoyl phosphate + Ornithine <-> L-Citrulline + H+ + Phosphate  (cytosol)
   Genes: WP_004177143.1

15. Argininosuccinate synthase (ARGSS), EC 6.3.4.5
   L-Aspartate + ATP + L-Citrulline -> AMP + N(omega)-(L-Arginino)succinate + H+ + Diphosphate  (cytosol)
   Genes: WP_040852042.1

16. Argininosuccinate lyase (ARGSL), EC 4.3.2.1
   N(omega)-(L-Arginino)succinate <-> L-Arginine + Fumarate  (cytosol)
   Genes: WP_004180343.1

17. Arginine decarboxylase (ARGDC), EC 4.1.1.19
   L-Arginine + H+ -> Agmatine + CO2  (cytosol)
   Genes: WP_004177135.1

18. Agmatinase (AGMT), EC 3.5.3.11
   Agmatine + H2O -> Putrescine + Urea  (cytosol)

19. Putrescine Transaminase (PTRCTA), EC 2.6.1.82
   2-Oxoglutarate + Putrescine -> 4-Aminobutanal + L-Glutamate  (cytosol)
   Genes: WP_004175958.1

20. Aminobutyraldehyde dehydrogenase (ABUTD), EC 1.2.1.3
   4-Aminobutanal + H2O + NAD+ -> 4-Aminobutanoate + 2 H+ + NADH  (cytosol)
   Genes: WP_004178112.1

21. 4-aminobutyrate transaminase (ABTA), EC 2.6.1.19
   4-Aminobutanoate + 2-Oxoglutarate -> L-Glutamate + Succinic semialdehyde  (cytosol)
   Genes: WP_004177140.1

22. Succinate-semialdehyde dehydrogenase (NAD) (SSALx), EC 1.2.1.24
   H2O + NAD+ + Succinic semialdehyde -> 2 H+ + NADH + Succinate  (cytosol)
   Genes: WP_004180601.1

23. Succinate-semialdehyde dehydrogenase (NADP) (SSALy), EC 1.2.1.79
   H2O + NADP+ + Succinic semialdehyde -> 2 H+ + NADPH + Succinate  (cytosol)
   Genes: WP_004180601.1

24. Ornithine cyclodeaminase (ORNCD), EC 4.3.1.12
   Ornithine -> Ammonium + L-Proline  (cytosol)
   Genes: WP_004177831.1

25. Ornithine Decarboxylase (ORNDC), EC 4.1.1.17
   H+ + Ornithine -> CO2 + Putrescine  (cytosol)
   Genes: WP_004177014.1

26. Ornithine transaminase (ORNTA), EC 2.6.1.13
   2-Oxoglutarate + Ornithine -> L-Glutamate + L-Glutamate 5-semialdehyde  (cytosol)
   Genes: WP_004175958.1

Genes: WP_004177140.1, WP_004178112.1, WP_004179166.1, WP_004178215.1, WP_085922049.1, WP_004174573.1, WP_004178970.1, WP_004177135.1, WP_004180343.1, WP_040852042.1, WP_004174916.1, WP_040851289.1, WP_004175051.1, WP_004177893.1, WP_004177143.1, WP_004177831.1, WP_004177014.1, WP_004175958.1, WP_004179677.1, WP_004174536.1, WP_004180601.1